Gluconeogenesis in Porphyromonas macacae

Class: Carbohydrate biosynthesis. Proteins placed by automatic annotation (unreviewed entries).

Member: fructose-bisphosphatase (EC 3.1.3.11). Genes: fbp (HQ47_08550, A0A0A2E656)
  beta-D-fructose 1,6-bisphosphate + H2O = beta-D-fructose 6-phosphate + phosphate [RHEA:11064]
Member: glucose-6-phosphate isomerase (EC 5.3.1.9). Genes: pgi (HQ47_08825, A0A0A2E923)
  alpha-D-glucose 6-phosphate = beta-D-fructose 6-phosphate [RHEA:11816]
Member: triose-phosphate isomerase (EC 5.3.1.1). Genes: tpiA (HQ47_00040, A0A0A2EG53)
  D-glyceraldehyde 3-phosphate = dihydroxyacetone phosphate [RHEA:18585]
Member: phosphoenolpyruvate carboxykinase (ATP) (EC 4.1.1.49). Genes: pckA (HQ47_08620, A0A0A2E5N2)
  oxaloacetate + ATP = phosphoenolpyruvate + ADP + CO2 [RHEA:18617]
